RNA biosynthesis > RNA polymerase II-dependent transcription > transcription elongation > SPT6-IWS1 transcription elongation complex
Beta vulgaris, MapMan bin assignment (PLAZA 5.0)

Identifier: 15.3.5.4
Parent bin: RNA biosynthesis > RNA polymerase II-dependent transcription > transcription elongation
Child terms with annotated genes: RNA biosynthesis > RNA polymerase II-dependent transcription > transcription elongation > SPT6-IWS1 transcription elongation complex > component SPT6 (1); RNA biosynthesis > RNA polymerase II-dependent transcription > transcription elongation > SPT6-IWS1 transcription elongation complex > component IWS1 (1)

RNA biosynthesis > RNA polymerase II-dependent transcription > transcription elongation > SPT6-IWS1 transcription elongation complex > component SPT6 (1):
EL10Ac3g07304

RNA biosynthesis > RNA polymerase II-dependent transcription > transcription elongation > SPT6-IWS1 transcription elongation complex > component IWS1 (1):
EL10Ac9g22922
